Organism: Rhodanobacter spathiphylli B39. Proteins placed by automatic annotation (unreviewed entries).

Member: phosphoenolpyruvate carboxykinase (GTP) (EC 4.1.1.32). Genes: pckG (UU7_09285, I4W1J9)
  oxaloacetate + GTP = phosphoenolpyruvate + GDP + CO2 [RHEA:10388]
Member: pyruvate, water dikinase (EC 2.7.9.2). Genes: UU7_03187 (I4W6P1)
  pyruvate + ATP + H2O = phosphoenolpyruvate + AMP + phosphate + 2 H(+) [RHEA:11364]
Member: glucose-6-phosphate isomerase (EC 5.3.1.9). Genes: pgi (UU7_15590, I4VUI3)
  alpha-D-glucose 6-phosphate = beta-D-fructose 6-phosphate [RHEA:11816]
Member: triose-phosphate isomerase (EC 5.3.1.1). Genes: tpiA (UU7_12516, I4VX17)
  D-glyceraldehyde 3-phosphate = dihydroxyacetone phosphate [RHEA:18585]

Pathway: gluconeogenesis (carbohydrate biosynthesis) in Rhodanobacter spathiphylli B39.
